Snodgrassella alvi Amel08

Carbohydrate-active enzymes of this genome, by CAZy family (locus or protein name [GenBank protein]).
Taxonomy ID: 1196083
Lineage: cellular organisms; Bacteria; Pseudomonadati; Pseudomonadota; Betaproteobacteria; Neisseriales; Neisseriaceae; Snodgrassella
Glycoside Hydrolases (GH) in 7 proteins; GlycosylTransferases (GT) in 24 proteins; Carbohydrate Esterases (CE) in 1 proteins; Carbohydrate-Binding Modules (CBM) in 5 proteins

GH3 (1): ABX024_09390 (NagZ) [XEJ34661.1]
GH23 (2): ABX024_05300 [XCQ78043.2]; ABX024_02465 [XEJ35162.1]
GH23+CBM50+CBM50 (1): ABX024_06985 [XEJ34842.1]
GH102 (1): ABX024_14225 [XEJ34330.1]
GH103 (1): ABX024_08570 (MltB) [XCQ76468.2]
GHnc (1): ABX024_16570 [XEJ34364.1]
GT2 (10): ABX024_10225 [XCQ76688.2]; ABX024_13950 [XCQ77185.2]; ABX024_10220 (fragment) [XCQ76687.2]; ABX024_14635 [XCQ77262.2]; ABX024_10675 [XCQ76752.1]; ABX024_13270 [XCQ77089.1]; ABX024_06725 (fragment) [XCQ78225.2]; ABX024_14720 (fragment) [XCQ77277.1]; ABX024_06730 (fragment) [XCQ78226.1]; ABX024_16430 [XEJ34286.1]
GT19 (1): ABX024_12115 (LpxB) [XEJ34464.1]
GT25 (3): ABX024_14685 (fragment) [XCQ77272.1]; ABX024_14690 (fragment) [XCQ78496.2]; ABX024_14715 [XCQ78518.2]
GT28 (1): ABX024_02305 (MurG) (fragment) [XCQ77645.2]
GT30 (1): ABX024_03130 [XCQ77741.2]
GT32 (1): ABX024_13965 [XCQ77187.2]
GT51 (2): ABX024_08765 (MtgA) [XCQ76496.1]; ABX024_03655 [XEJ35072.1]
GT104 (2): ABX024_00030 (EarP) (fragment) [XCQ77325.1]; ABX024_00035 (EarP) [XEJ34260.1]
GT119 (2): ABX024_06385 (RodA) [XEJ34883.1]; ABX024_02300 (FtsW) [XEJ35178.1]
GTnc (1): ABX024_15385 [XEJ34863.1]
CE11 (1): ABX024_13450 (LpxC) [XCQ77110.1]
CBM50 (4): ABX024_12780 [XCQ77035.1]; ABX024_12775 [XCQ77034.2]; ABX024_12725 [XEJ34435.1]; ABX024_10065 [XEJ34604.1]